Protein modification > phosphorylation > protein serine/threonine phosphatase superfamily > PPP Fe-Zn-dependent phosphatase families > PP2A-class  phosphatase complexes > regulatory component B2
Trifolium pratense, MapMan bin assignment (PLAZA 5.0)

Identifier: 18.4.25.1.2.4
Parent bin: Protein modification > phosphorylation > protein serine/threonine phosphatase superfamily > PPP Fe-Zn-dependent phosphatase families > PP2A-class  phosphatase complexes

Genes assigned to this bin (4):
- TPR.G22329
- TPR.G6957
- TPR.G10080
- TPR.G14635
